Threonine and Lysine Metabolism in Acidiferrobacter thiooxydans ZJ
Subsystem of EMBL GEMs Acidiferrobacter thiooxydans ZJ, a genome-scale metabolic model of Acidiferrobacter thiooxydans ZJ. It holds 12 reactions and 13 genes.
The model file names no subsystems; reactions are grouped by the subsystem or pathway that their identifiers have in BiGG, VMH, KEGG or MetaCyc, so a group may be only a fragment of its pathway.

- L-Aspartate 4-semialdehyde + Nicotinamide adenine dinucleotide phosphate + Phosphate <=> 4-Phospho-L-aspartate + H+ + Nicotinamide adenine dinucleotide phosphate - reduced in the cytosol. Aspartate-semialdehyde dehydrogenase (EC 1.2.1.11), encoded by WP_065970608.1.
- L-Aspartate + ATP <=> 4-Phospho-L-aspartate + ADP in the cytosol. Aspartate kinase (EC 2.7.2.4), encoded by WP_065970274.1.
- L-Allo-threonine + Nicotinamide adenine dinucleotide phosphate <=> L-2-Amino-3-oxobutanoate + H+ + Nicotinamide adenine dinucleotide phosphate - reduced in the cytosol. L-allo-threonine dehydrogenase (EC 1.1.1.381), encoded by WP_065970482.1.
- L-Aspartate 4-semialdehyde + Pyruvate => 2,3-Dihydrodipicolinate + H+ + 2 H2O in the cytosol. Dihydrodipicolinate synthase, encoded by WP_065970857.1.
- 2,3-Dihydrodipicolinate + H+ + Nicotinamide adenine dinucleotide phosphate - reduced => Nicotinamide adenine dinucleotide phosphate + 2,3,4,5-Tetrahydrodipicolinate in the cytosol. Dihydrodipicolinate reductase (NADPH) (EC 1.3.1.26), encoded by WP_065970782.1.
- H2O + Succinyl-CoA + 2,3,4,5-Tetrahydrodipicolinate => Coenzyme A + N-Succinyl-2-L-amino-6-oxoheptanedioate in the cytosol. Tetrahydrodipicolinate succinylase (EC 2.3.1.117), encoded by WP_065970416.1 or WP_083995933.1.
- 2-Oxoglutarate + N-Succinyl-LL-2,6-diaminoheptanedioate <=> L-Glutamate + N-Succinyl-2-L-amino-6-oxoheptanedioate in the cytosol. Succinyldiaminopimelate transaminase (EC 2.6.1.17), encoded by WP_065970465.1.
- ATP + L-Homoserine => ADP + H+ + O-Phospho-L-homoserine in the cytosol. Homoserine kinase (EC 2.7.1.39), encoded by WP_065969090.1.
- H2O + O-Phospho-L-homoserine => Phosphate + L-Threonine in the cytosol. Threonine synthase (EC 4.2.3.1), encoded by WP_065969632.1.
- H2O + N-Succinyl-LL-2,6-diaminoheptanedioate => LL-2,6-Diaminoheptanedioate + Succinate in the cytosol. Succinyl-diaminopimelate desuccinylase (EC 3.5.1.18), encoded by WP_065970417.1.
- LL-2,6-Diaminoheptanedioate <=> Meso-2,6-Diaminoheptanedioate in the cytosol. Diaminopimelate epimerase (EC 5.1.1.7), encoded by WP_083996079.1.
- Meso-2,6-Diaminoheptanedioate + H+ => CO2 + L-Lysine in the cytosol. Diaminopimelate decarboxylase (EC 4.1.1.20), encoded by WP_083996075.1.